Organism: Cellulosimicrobium funkei. Proteins placed by automatic annotation (unreviewed entries).

Sub-pathway: phenylpyruvate from prephenate
Step 1 of 1: prephenate dehydratase (EC 4.2.1.51). Genes: FB00_10345 (A0A0H2L3X6), E1O70_09035 (A0A4Y8R1T1)
  prephenate + H(+) = 3-phenylpyruvate + CO2 + H2O [RHEA:21648]

Pathway: L-phenylalanine biosynthesis (amino-acid biosynthesis) in Cellulosimicrobium funkei.
